Inorganic Ion Transport and Metabolism in Marinospirillum minutulum DSM 6287
Subsystem of EMBL GEMs Marinospirillum minutulum DSM 6287, a genome-scale metabolic model of Marinospirillum minutulum DSM 6287. It holds 33 reactions and 21 genes.
The model file names no subsystems; reactions are grouped by the subsystem or pathway that their identifiers have in BiGG, VMH, KEGG or MetaCyc, so a group may be only a fragment of its pathway.

1. Arsenate reductase (ASR), EC 1.20.4.1
   Arsenate + 2 Reduced glutathione -> Arsenite + Oxidized glutathione + H2O  (cytosol)
   Genes: WP_027848605.1

2. Calcium / sodium antiporter (1:1) (CAt6pp)
   Calcium [cytosol] + Sodium [periplasm] <-> Sodium [cytosol] + Calcium [periplasm]
   Genes: WP_027848889.1

3. Chloride transport out via proton antiport (2:1) (periplasm) (CLt3_2pp)
   H+ [cytosol] + 2 Chloride [periplasm] -> 2 Chloride [cytosol] + H+ [periplasm]

4. Cobalt (Co+2) transport out via proton antiport (periplasm) (COBALT2t3pp)
   Co2+ [cytosol] + H+ [periplasm] -> H+ [cytosol] + Co2+ [periplasm]
   Genes: WP_027848652.1

5. Copper transport in via permease (no H+) (CU2tpp)
   Cu2+ [periplasm] -> Cu2+ [cytosol]

6. Iron (II) transport via ABC system (periplasm) (FE2abcpp)
   ATP [cytosol] + H2O [cytosol] + Fe2+ [periplasm] -> ADP [cytosol] + Fe2+ [cytosol] + H+ [cytosol] + Phosphate [cytosol]
   Genes: WP_027847786.1 or WP_027847930.1

7. Ferrichrome transport via ABC system (periplasm) (FECRMabcpp), EC 3.6.3.34
   ATP [cytosol] + H2O [cytosol] + Ferrichrome [periplasm] -> ADP [cytosol] + Ferrichrome [cytosol] + H+ [cytosol] + Phosphate [cytosol]

8. Ferrichrome reductase (FECRMR3)
   2 Ferrichrome + Reduced riboflavin -> 2 Fe2+ + 2 Ferrichrome minus Fe(III) + 2 H+ + Riboflavin  (cytosol)

9. Ferrichrome (minus Fe) secretion (to periplasm) (FECRMUtpp)
   Ferrichrome minus Fe(III) [cytosol] + H+ [periplasm] -> H+ [cytosol] + Ferrichrome minus Fe(III) [periplasm]

10. Ferrichrome (minus Fe) secretion (to extracellular) (FECRMUtex)
   Ferrichrome minus Fe(III) [periplasm] + H+ [periplasm] -> H+ [cytosol] + Ferrichrome minus Fe(III) [extracellular space]

11. Fe-enterobactin transport via ABC system (periplasm) (FEENTERabcpp), EC 3.6.3.34
   ATP [cytosol] + H2O [cytosol] + Fe-enterobactin [periplasm] -> ADP [cytosol] + Fe-enterobactin [cytosol] + H+ [cytosol] + Phosphate [cytosol]

12. Fe-enterobactin reduction (Fe(III)-unloading) (FEENTERR3)
   2 Fe-enterobactin + Reduced riboflavin -> 2 Enterochelin + 2 Fe2+ + 2 H+ + Riboflavin  (cytosol)

13. Enterochelin transport (secretion periplasm) (FEENTERtex)
   Enterochelin [periplasm] + H+ [periplasm] -> H+ [cytosol] + Enterochelin [extracellular space]
   Genes: WP_051168133.1

14. Magnesium (Mg+2) ABC transporter (ubtake, periplasm) (MG2uabcpp), EC 3.6.3.2
   ATP [cytosol] + H2O [cytosol] + Magnesium [periplasm] -> ADP [cytosol] + H+ [cytosol] + Magnesium [cytosol] + Phosphate [cytosol]
   Genes: WP_027848316.1

15. Manganese (Mn+2) transport out via proton antiport (periplasm) (MN2t3pp)
   Mn2+ [cytosol] + H+ [periplasm] -> H+ [cytosol] + Mn2+ [periplasm]
   Genes: WP_027848652.1

16. Molybdate transport via ABC system (periplasm) (MOBDabcpp), EC 3.6.3.29
   ATP [cytosol] + H2O [cytosol] + Molybdate [periplasm] -> ADP [cytosol] + H+ [cytosol] + Molybdate [cytosol] + Phosphate [cytosol]
   Genes: (WP_027849603.1 and WP_027849604.1 and WP_051168331.1) or (WP_027849603.1 and WP_027849604.1 and WP_027849606.1 and WP_051168331.1)

17. Nitrious oxide transport (diffusion) (N2Otpp)
   Nitrous oxide [periplasm] <-> Nitrous oxide [cytosol]
   Genes: none (spontaneous)

18. Sodium transport out via proton antiport (cytoplasm to periplasm) (NAt3pp)
   Sodium [cytosol] + H+ [periplasm] -> H+ [cytosol] + Sodium [periplasm]
   Genes: WP_027848702.1

19. Ammonia reversible transport (periplasm) (NH4tpp)
   Ammonium [periplasm] <-> Ammonium [cytosol]
   Genes: none (spontaneous)

20. Nickle (Ni+2) transport out via proton antiport (periplasm) (NI2t3pp)
   Nickel [cytosol] + H+ [periplasm] -> H+ [cytosol] + Nickel [periplasm]
   Genes: WP_027848652.1

21. NO transport (diffusion) (NOtpp)
   Nitric oxide [periplasm] <-> Nitric oxide [cytosol]
   Genes: none (spontaneous)

22. O2 transport via diffusion (periplasm) (O2tpp)
   O2 [periplasm] <-> O2 [cytosol]
   Genes: none (spontaneous)

23. Phosphate transport via ABC system (uptake, periplasm) (PIuabcpp), EC 3.6.3.27
   ATP [cytosol] + H2O [cytosol] + Phosphate [periplasm] -> ADP [cytosol] + H+ [cytosol] + 2 Phosphate [cytosol]
   Genes: WP_027849073.1 and WP_027849074.1 and WP_027849075.1 and WP_051168265.1

24. Sulfate transport in via proton symport (periplasm to cytoplasm) (SO4t2pp)
   H+ [periplasm] + Sulfate [periplasm] -> H+ [cytosol] + Sulfate [cytosol]
   Genes: WP_027849147.1

25. Sulfate transport via ABC system (periplasm) (SULabcpp), EC 3.6.3.25
   ATP [cytosol] + H2O [cytosol] + Sulfate [periplasm] -> ADP [cytosol] + H+ [cytosol] + Phosphate [cytosol] + Sulfate [cytosol]
   Genes: (WP_027849603.1 and WP_027849604.1 and WP_051168331.1) or (WP_027849603.1 and WP_027849604.1 and WP_027849606.1 and WP_051168331.1)

26. Thiosulfate transport via ABC system (periplasm) (TSULabcpp), EC 3.6.3.25
   ATP [cytosol] + H2O [cytosol] + Thiosulfate [periplasm] -> ADP [cytosol] + H+ [cytosol] + Phosphate [cytosol] + Thiosulfate [cytosol]
   Genes: (WP_027849603.1 and WP_027849604.1 and WP_051168331.1) or (WP_027849603.1 and WP_027849604.1 and WP_027849606.1 and WP_051168331.1)

27. Zinc (Zn+2) transport out via proton antiport (periplasm) (ZN2t3pp)
   Zinc [cytosol] + H+ [periplasm] -> H+ [cytosol] + Zinc [periplasm]
   Genes: WP_027848652.1

28. Cadmium (Cd+2) transport out via proton antiport (periplasm) (CD2t3pp)
   Cadmium [cytosol] + H+ [periplasm] -> H+ [cytosol] + Cadmium [periplasm]
   Genes: WP_027848652.1

29. Cadmium (+2) transport in via permease (no H+) (CD2tpp)
   Cadmium [periplasm] -> Cadmium [cytosol]

30. Potassium transport in via proton symport (periplasm) (Kt2pp)
   H+ [periplasm] + Potassium [periplasm] -> H+ [cytosol] + Potassium [cytosol]
   Genes: WP_027849757.1 or (WP_027849757.1 and WP_084482862.1)

31. Potassium transport out via proton antiport (periplasm) (Kt3pp)
   Potassium [cytosol] + H+ [periplasm] -> H+ [cytosol] + Potassium [periplasm]
   Genes: WP_027848702.1 or WP_027849165.1

32. Nitrite transport in via proton symport, reversible (periplasm) (NO2t2rpp)
   H+ [periplasm] + Nitrite [periplasm] <-> H+ [cytosol] + Nitrite [cytosol]
   Genes: WP_027849058.1

33. Nitrate transport in via nitrite antiport (periplasm) (NO3t7pp)
   Nitrite [cytosol] + Nitrate [periplasm] -> Nitrate [cytosol] + Nitrite [periplasm]
   Genes: WP_027849058.1